XMP biosynthesis via de novo pathway in Sunxiuqinia dokdonensis

Class: Purine metabolism. Proteins placed by automatic annotation (unreviewed entries).

Sub-pathway: XMP from IMP
Step 1 of 1: IMP dehydrogenase (EC 1.1.1.205). Genes: guaB (NC99_08840, A0A0L8VCT8)
  IMP + NAD(+) + H2O = XMP + NADH + H(+) [RHEA:11708]
